L-arginine degradation via ADI pathway in Chromobacterium sinusclupearum

Class: Amino-acid degradation. Proteins placed by automatic annotation (unreviewed entries).

Sub-pathway: carbamoyl phosphate from L-arginine
Step 1 of 2: arginine deiminase (EC 3.5.3.6). Genes: arcA (C2134_00290, A0A2K4MUJ5)
  L-arginine + H2O = L-citrulline + NH4(+) [RHEA:19597]
